Tetrahydrofolate interconversion in Nitrosopumilus cobalaminigenes

Class: One-carbon metabolism. Proteins placed by automatic annotation (unreviewed entries).

Member: methylenetetrahydrofolate dehydrogenase (NADP(+)) (EC 1.5.1.5); methenyltetrahydrofolate cyclohydrolase (EC 3.5.4.9). Genes: folD (C5F47_06420, A0A7D5LZQ4)
  (6R)-5,10-methylene-5,6,7,8-tetrahydrofolate + NADP(+) = (6R)-5,10-methenyltetrahydrofolate + NADPH [RHEA:22812]
  (6R)-5,10-methenyltetrahydrofolate + H2O = (6R)-10-formyltetrahydrofolate + H(+) [RHEA:23700]
